Carbohydrate-active enzymes of one genome, by CAZy family (locus or protein name [GenBank protein]).
Glycoside Hydrolases (GH) in 24 proteins; GlycosylTransferases (GT) in 14 proteins; Polysaccharide Lyases (PL) in 3 proteins; Carbohydrate Esterases (CE) in 2 proteins; Carbohydrate-Binding Modules (CBM) in 5 proteins

GH1
  MGAS27961_06885 [AZZ62945.1]
  MGAS27961_03875 [AZZ62386.1]
  MGAS27961_02790 [AZZ62187.1]
  MGAS27961_07985 (LacG) [AZZ63142.1]
GH2
  MGAS27961_02830 [AZZ62195.1]
GH13
  MGAS27961_08210 [AZZ63185.1]
  MGAS27961_08710 (TreC) [AZZ63275.1]
GH13+CBM20
  MGAS27961_03970 [AZZ62405.1]
GH18
  MGAS27961_01865 [AZZ62030.1]
GH25
  MGAS27961_04355 [AZZ62477.1]
  MGAS27961_06785 [AZZ62925.1]
GH32
  MGAS27961_01855 [AZZ62028.1]
GH38
  MGAS27961_02770 [AZZ62183.1]
GH73
  MGAS27961_05955 [AZZ62774.1]
  MGAS27961_05960 [AZZ62775.1]
  MGAS27961_02045 [AZZ62065.1]
GH77
  MGAS27961_04015 (MalQ) [AZZ62414.1]
GH84
  MGAS27961_02785 [AZZ62186.1]
GH88
  MGAS27961_06680 [AZZ62906.1]
GH125
  MGAS27961_02775 [AZZ62184.1]
GH170
  MGAS27961_03880 [AZZ62387.1]
GHnc
  MGAS27961_09260 [AZZ63377.1]
GT2
  MGAS27961_07115 [AZZ62988.1]
  MGAS27961_06230 [AZZ62827.1]
  MGAS27961_06245 [AZZ62830.1]
  MGAS27961_06260 [AZZ62832.1]
GT4
  MGAS27961_07085 [AZZ62982.1]
  MGAS27961_06265 [AZZ62833.1]
  MGAS27961_07090 [AZZ62983.1]
GT28
  MGAS27961_03265 [AZZ62271.1]
GT35
  MGAS27961_04020 (GlgP) [AZZ62415.1]
GT51
  MGAS27961_00640 [AZZ61819.1]
  MGAS27961_02515 [AZZ62148.1]
  MGAS27961_08565 [AZZ63249.1]
GT81
  MGAS27961_06980 [AZZ62962.1]
GT119
  MGAS27961_06755 [AZZ62920.1]
PL8
  MGAS27961_05500 [AZZ62690.1]
PL12
  MGAS27961_06700 [AZZ62910.1]
PLnc
  MGAS27961_04320 [AZZ62470.1]
CE4
  MGAS27961_03645 [AZZ62342.1]
CE9
  MGAS27961_02345 (NagA) [AZZ62119.1]
CBM34+GH13
  MGAS27961_03965 [AZZ62404.1]
CBM41+CBM41+CBM48+GH13
  MGAS27961_08200 [AZZ63183.1]
CBM50
  MGAS27961_07290 [AZZ63019.1]

This is Streptococcus pyogenes MGAS27961.